Alanine and Aspartate Metabolism in Desulfuromusa kysingii DSM 7343
Subsystem of EMBL GEMs Desulfuromusa kysingii DSM 7343, a genome-scale metabolic model of Desulfuromusa kysingii DSM 7343. It holds 7 reactions and 12 genes.
The model file names no subsystems; reactions are grouped by the subsystem or pathway that their identifiers have in BiGG, VMH, KEGG or MetaCyc, so a group may be only a fragment of its pathway.

- L-Alanine <-> D-Alanine in the cytosol. Alanine racemase (EC 5.1.1.1), encoded by WP_092346424.1.
- 2-Oxoglutarate + L-Alanine <-> L-Glutamate + Pyruvate in the cytosol. L-alanine transaminase (EC 2.6.1.2), encoded by WP_092344251.1.
- 2-Oxoglutarate + L-Aspartate <-> L-Glutamate + Oxaloacetate in the cytosol. Aspartate transaminase (EC 2.6.1.1), encoded by WP_092344052.1 or WP_092345708.1 or WP_092345865.1 or WP_092346870.1 or WP_092350284.1 or WP_092350344.1.
- L-Asparagine + H2O -> L-Aspartate + Ammonium in the cytosol. L-asparaginase (EC 3.5.1.38), encoded by WP_092345461.1.
- L-Aspartate + ATP + L-Glutamine + H2O -> AMP + L-Asparagine + L-Glutamate + H+ + Diphosphate in the cytosol. Asparagine synthase (glutamine-hydrolysing) (EC 6.3.5.4), encoded by WP_092347904.1.
- L-Aspartate + H2O + O2 -> Hydrogen peroxide + Ammonium + Oxaloacetate in the cytosol. L-aspartate oxidase (EC 1.4.3.2), encoded by WP_092344164.1.
- L-Aspartate -> Fumarate + Ammonium in the cytosol. L-aspartase (EC 4.3.1.1), encoded by WP_092350149.1.

Genes: WP_092346424.1, WP_092344251.1, WP_092345461.1, WP_092347904.1, WP_092344164.1, WP_092350149.1, WP_092344052.1, WP_092345708.1, WP_092345865.1, WP_092346870.1, WP_092350284.1, WP_092350344.1